Pentose and glucuronate interconversion in Aureimonas jatrophae

Class: Carbohydrate metabolism. Proteins placed by automatic annotation (unreviewed entries).

Member: glucuronate isomerase (EC 5.3.1.12). Genes: uxaC (SAMN05192530_102491, A0A1H0FFC0)
  D-glucuronate = D-fructuronate [RHEA:13049]
  aldehydo-D-galacturonate = keto-D-tagaturonate [RHEA:27702]
Member: mannonate dehydratase (EC 4.2.1.8). Genes: uxuA (SAMN05192530_102493, A0A1H0FFQ3), uxuA (SAMN05192530_104282, A0A1H0HTU5)
  D-mannonate = 2-dehydro-3-deoxy-D-gluconate + H2O [RHEA:20097]
